A KEGG organism pathway
Organism: Candidatus Bodocaedibacter vickermanii (Prokaryotes > Bacteria > Alphaproteobacteria > Bodocaedibacter)
Derived from the reference map by orthology, which does not show that the pathway is active here.
Only part of this genome's gene assignments is listed here.

## Reactions
* NAD+ => NADP+. ATP + NAD+ <=> ADP + NADP+ (R00104, EC 2.7.1.23). Catalysed by NAD+ kinase: nadK (CPBP_01092).
* NAD+ <=> NADP+. NADPH + NAD+ + H+ <=> NADP+ + NADH + H+ (R13176, EC 7.1.1.1). Catalysed by proton-translocating NAD(P)+ transhydrogenase subunit alpha: pntA (CPBP_00945), pntAA (CPBP_00946); proton-translocating NAD(P)+ transhydrogenase subunit beta: pntB (CPBP_00944).

This pathway is Nicotinate and nicotinamide metabolism - Candidatus Bodocaedibacter vickermanii.
KEGG pathway pbal00760
Class: Metabolism > Metabolism of cofactors and vitamins
